# Amino sugar and nucleotide sugar metabolism - Streptomyces poriferorum
KEGG pathway spof00520
Organism: Streptomyces poriferorum (Prokaryotes > Bacteria > Actinomycetota > Streptomyces)
Projected from a reference pathway through KEGG orthologs, so not all of it need apply to this organism.
Class: Metabolism > Glycan biosynthesis and metabolism

## UDP-MurNAc biosynthesis, Fru-6P => UDP-MurNAc (module M00995, complete in this genome)
Step 1: D-Fructose 6-phosphate => D-Glucosamine 6-phosphate. L-Glutamine + D-Fructose 6-phosphate <=> L-Glutamate + D-Glucosamine 6-phosphate (R00768, EC 2.6.1.16). Catalysed by glutamine---fructose-6-phosphate transaminase (isomerizing): glmS (P8A21_13420), glmS (P8A21_24215), P8A21_26900.
Step 2: D-Glucosamine 6-phosphate <=> alpha-D-Glucosamine 1-phosphate. alpha-D-Glucosamine 1-phosphate <=> D-Glucosamine 6-phosphate (R02060, EC 5.4.2.10). Catalysed by phosphoglucosamine mutase: glmM (P8A21_24150).
Step 3: alpha-D-Glucosamine 1-phosphate => N-Acetyl-alpha-D-glucosamine 1-phosphate. Acetyl-CoA + alpha-D-Glucosamine 1-phosphate <=> CoA + N-Acetyl-alpha-D-glucosamine 1-phosphate (R05332, EC 2.3.1.157). Catalysed by bifunctional UDP-N-acetylglucosamine pyrophosphorylase / glucosamine-1-phosphate N-acetyltransferase: glmU (P8A21_15495).
Step 4: N-Acetyl-alpha-D-glucosamine 1-phosphate => UDP-N-acetyl-alpha-D-glucosamine. UTP + N-Acetyl-alpha-D-glucosamine 1-phosphate <=> Diphosphate + UDP-N-acetyl-alpha-D-glucosamine (R00416, EC 2.7.7.23). Catalysed by bifunctional UDP-N-acetylglucosamine pyrophosphorylase / glucosamine-1-phosphate N-acetyltransferase: glmU.
Step 5: UDP-N-acetyl-alpha-D-glucosamine => UDP-N-acetyl-3-(1-carboxyvinyl)-D-glucosamine. Phosphoenolpyruvate + UDP-N-acetyl-alpha-D-glucosamine <=> UDP-N-acetyl-3-(1-carboxyvinyl)-D-glucosamine + Orthophosphate (R00660, EC 2.5.1.7). Catalysed by UDP-N-acetylglucosamine 1-carboxyvinyltransferase: murA (P8A21_14435), P8A21_31030.
Step 6: UDP-N-acetyl-3-(1-carboxyvinyl)-D-glucosamine => UDP-N-acetylmuramate. UDP-N-acetylmuramate + NAD+ <=> UDP-N-acetyl-3-(1-carboxyvinyl)-D-glucosamine + NADH + H+ (R03191, EC 1.3.1.98). Catalysed by UDP-N-acetylmuramate dehydrogenase: P8A21_23680. Alternatively: UDP-N-acetylmuramate + NADP+ <=> UDP-N-acetyl-3-(1-carboxyvinyl)-D-glucosamine + NADPH + H+ (R03192, EC 1.3.1.98). Catalysed by UDP-N-acetylmuramate dehydrogenase: P8A21_23680.

## UDP-Glc biosynthesis, Glc => UDP-Glc (module M00549, complete in this genome)
Step 1: alpha-D-Glucose => alpha-D-Glucose 6-phosphate. ATP + alpha-D-Glucose <=> ADP + alpha-D-Glucose 6-phosphate (R01786, EC 2.7.1.2). Catalysed by glucokinase: P8A21_03220, P8A21_10200, P8A21_18185, P8A21_21960, P8A21_31795, P8A21_32680. Alternatively: Polyphosphate + alpha-D-Glucose <=> Polyphosphate + alpha-D-Glucose 6-phosphate (R02189, EC 2.7.1.63). Catalysed by polyphosphate glucokinase: P8A21_25895.
Step 2: alpha-D-Glucose 6-phosphate <=> D-Glucose 1-phosphate. D-Glucose 1-phosphate <=> alpha-D-Glucose 6-phosphate (R00959, EC 5.4.2.2). Catalysed by phosphoglucomutase: pgm (P8A21_01750).
Step 3: D-Glucose 1-phosphate <=> UDP-glucose. UTP + D-Glucose 1-phosphate <=> Diphosphate + UDP-glucose (R00289, EC 2.7.7.9). Catalysed by UTP--glucose-1-phosphate uridylyltransferase: galU (P8A21_12570), galU (P8A21_15955), P8A21_36995.

## GDP-Man biosynthesis, Fru-6P => GDP-Man (module M01000, complete in this genome)
Step 1: D-Fructose 6-phosphate <=> D-Mannose 6-phosphate. D-Mannose 6-phosphate <=> D-Fructose 6-phosphate (R00772, EC 5.3.1.8). Catalysed by mannose-6-phosphate isomerase: manA (P8A21_14775).
Step 2: D-Mannose 6-phosphate <=> D-Mannose 1-phosphate (R01818, EC 5.4.2.8). Catalysed by phosphomannomutase: P8A21_14790, P8A21_25100; mannose-1-phosphate guanylyltransferase / phosphomannomutase: P8A21_05790.
Step 3: D-Mannose 1-phosphate <=> GDP-mannose. GTP + D-Mannose 1-phosphate <=> Diphosphate + GDP-mannose (R00885, EC 2.7.7.13). Catalysed by mannose-1-phosphate guanylyltransferase: P8A21_14840; mannose-1-phosphate guanylyltransferase / phosphomannomutase: P8A21_05790.

## UDP-Gal biosynthesis, Gal => UDP-Gal (module M00554, complete in this genome)
Step 1: alpha-D-Galactose => alpha-D-Galactose 1-phosphate. ATP + alpha-D-Galactose <=> ADP + alpha-D-Galactose 1-phosphate (R01092, EC 2.7.1.6). Catalysed by galactokinase: galK (P8A21_15565).
Step 2: alpha-D-Galactose 1-phosphate <=> UDP-alpha-D-galactose. UDP-glucose + alpha-D-Galactose 1-phosphate <=> D-Glucose 1-phosphate + UDP-alpha-D-galactose (R00955, EC 2.7.7.12). Catalysed by UDPglucose--hexose-1-phosphate uridylyltransferase: galT (P8A21_15575).

## Further reactions
* UDP-glucose => UDP-glucuronate. UDP-glucose + H2O + 2 NAD+ <=> UDP-glucuronate + 2 NADH + 2 H+ (R00286, EC 1.1.1.22). Catalysed by UDPglucose 6-dehydrogenase: P8A21_14965, P8A21_37025.
* UDP-glucose <=> UDP-alpha-D-galactose (R00291, EC 5.1.3.2). Catalysed by UDP-glucose 4-epimerase: galE (P8A21_12525), galE (P8A21_15570), P8A21_17420, galE (P8A21_35300), galE (P8A21_37030).
* D-Glucosamine 6-phosphate => D-Fructose 6-phosphate. D-Glucosamine 6-phosphate + H2O <=> D-Fructose 6-phosphate + Ammonia (R00765, EC 3.5.99.6). Catalysed by glucosamine-6-phosphate deaminase: nagB (P8A21_26895).
* Chitin => N-Acetyl-D-glucosamine. Chitin + H2O <=> N-Acetyl-D-glucosamine + Chitin (R01206, EC 3.2.1.14). Catalysed by chitinase: P8A21_06015, P8A21_06180, P8A21_25985, P8A21_27510, P8A21_32495.
* N-Acetyl-D-mannosamine 6-phosphate <=> N-Acetyl-D-glucosamine 6-phosphate. N-Acetyl-D-glucosamine 6-phosphate <=> N-Acetyl-D-mannosamine 6-phosphate (R02087, EC 5.1.3.9). Catalysed by N-acylglucosamine-6-phosphate 2-epimerase: P8A21_31790.
* N-Acetyl-D-glucosamine 6-phosphate => D-Glucosamine 6-phosphate. N-Acetyl-D-glucosamine 6-phosphate + H2O <=> D-Glucosamine 6-phosphate + Acetate (R02059, EC 3.5.1.25). Catalysed by N-acetylglucosamine-6-phosphate deacetylase: nagA (P8A21_21955).
* N-Acetyl-D-glucosamine => N-Acetyl-D-glucosamine 6-phosphate. Protein N(pi)-phospho-L-histidine + N-Acetyl-D-glucosamine <=> Protein histidine + N-Acetyl-D-glucosamine 6-phosphate (R05199, EC 2.7.1.193). Catalysed by sugar PTS system EIIA component: P8A21_05815; N-acetylglucosamine PTS system EIICBA or EIICB component: P8A21_14195, P8A21_14200.
* Chitosan => D-Glucosaminide. Chitosan + H2O <=> D-Glucosaminide + Chitosan (R02833, EC 3.2.1.132). Catalysed by chitosanase: P8A21_32470, P8A21_35100.
* Chitin => Chitobiose. Chitin + H2O <=> Chitobiose + Chitin (R02334, EC 3.2.1.14). Catalysed by chitinase: P8A21_06015, P8A21_06180, P8A21_25985, P8A21_27510, P8A21_32495.
* Chitobiose => N-Acetyl-D-glucosamine. Chitobiose + H2O <=> 2 N-Acetyl-D-glucosamine (R00022, EC 3.2.1.52). Catalysed by beta-N-acetylhexosaminidase: P8A21_13240, P8A21_26890, P8A21_28525; hexosaminidase: P8A21_04150, P8A21_13410, P8A21_14405, P8A21_24785, P8A21_26830, P8A21_32390.
* N-Acetylmuramic acid 6-phosphate <=> N-Acetyl-D-glucosamine 6-phosphate. (R)-Lactate + N-Acetyl-D-glucosamine 6-phosphate <=> N-Acetylmuramic acid 6-phosphate + H2O (R08555, EC 4.2.1.126). Catalysed by N-acetylmuramic acid 6-phosphate etherase: murQ (P8A21_22180).
* N-Acetylmuramate => N-Acetylmuramic acid 6-phosphate. N-Acetylmuramate + Protein N(pi)-phospho-L-histidine <=> N-Acetylmuramic acid 6-phosphate + Protein histidine (R08559, EC 2.7.1.192). Catalysed by sugar PTS system EIIA component: P8A21_05815.
* alpha-D-Glucose 6-phosphate <=> beta-D-Fructose 6-phosphate (R02740, EC 5.3.1.9). Catalysed by glucose-6-phosphate isomerase: pgi (P8A21_09115).
* alpha-D-Glucose 6-phosphate <=> D-Fructose 6-phosphate (R13199, EC 5.3.1.9). Catalysed by glucose-6-phosphate isomerase: pgi.
* D-Glucose 1-phosphate => dTDP-glucose. dTTP + D-Glucose 1-phosphate <=> Diphosphate + dTDP-glucose (R02328, EC 2.7.7.24). Catalysed by glucose-1-phosphate thymidylyltransferase: P8A21_12520.
* 1,4-beta-D-Xylan => D-Xylose. D-Xylose + 1,4-beta-D-Xylan <=> 1,4-beta-D-Xylan + H2O (R01433, EC 3.2.1.37). Catalysed by xylan 1,4-beta-xylosidase: P8A21_30570.
* Arabinan => L-Arabinose. Arabinan + H2O <=> Arabinan + L-Arabinose (R01762, EC 3.2.1.55). Catalysed by alpha-L-arabinofuranosidase: P8A21_11880.
* D-Fructose => D-Fructose 6-phosphate. ATP + D-Fructose <=> ADP + D-Fructose 6-phosphate (R00760, EC 2.7.1.4). Catalysed by fructokinase: P8A21_01685, P8A21_31005.
* D-Glucose => alpha-D-Glucose 6-phosphate. Protein N(pi)-phospho-L-histidine + D-Glucose <=> Protein histidine + alpha-D-Glucose 6-phosphate (R02738, EC 2.7.1.199). Catalysed by sugar PTS system EIIA component: P8A21_05815.

## Modules complete in this genome
* UDP-Glc biosynthesis, Glc => UDP-Glc (M00549)
* UDP-Gal biosynthesis, Gal => UDP-Gal (M00554)
* UDP-GlcNAc biosynthesis, prokaryotes, Fru-6P => UDP-GlcNAc (M00909)
* UDP-MurNAc biosynthesis, Fru-6P => UDP-MurNAc (M00995)
* GDP-Man biosynthesis, Fru-6P => GDP-Man (M01000)
